Paraburkholderia_fungorum_MAG_03_testmultiplegenomes (TheMEMOLab/SalmonMicrobialGenomeAtlas_SMGA): Streptomycin biosynthesis
Organism: Paraburkholderia fungorum
7 reactions and 10 genes.
The model file names no subsystems; reactions are grouped by the subsystem or pathway that their identifiers have in BiGG, VMH, KEGG or MetaCyc, so a group may be only a fragment of its pathway.

- ATP + D-Glucose <=> H+ + ADP + D-Glucose 6-phosphate in the cytosol. ATP D glucose 6 phosphotransferase (EC 2.7.1.1, 2.7.1.2), encoded by Paraburkholderia_fungorum_MAG_03__testmultiplegenomes.RAST.CDS.2122.
- H2O + 1D-myo-Inositol 3-phosphate => Phosphate + Myo-Inositol in the cytosol. 1D myo Inositol 3 phosphate phosphohydrolase (EC 3.1.3.25), encoded by Paraburkholderia_fungorum_MAG_03__testmultiplegenomes.RAST.CDS.1644.
- NAD+ + Myo-Inositol <=> H+ + NADH + 2-Inosose in the cytosol. myo Inositol NAD plus 2 oxidoreductase (EC 1.1.1.18), encoded by (Paraburkholderia_fungorum_MAG_03__testmultiplegenomes.RAST.CDS.8 or Paraburkholderia_fungorum_MAG_03__testmultiplegenomes.RAST.CDS.7) or (Paraburkholderia_fungorum_MAG_03__testmultiplegenomes.RAST.CDS.8 or Paraburkholderia_fungorum_MAG_03__testmultiplegenomes.RAST.CDS.7).
- D-Glucose 1-phosphate + DTTP => Diphosphate + DTDPglucose in the cytosol. dTTP alpha D glucose 1 phosphate thymidylyltransferase (EC 2.7.7.24), encoded by Paraburkholderia_fungorum_MAG_03__testmultiplegenomes.RAST.CDS.2761.
- DTDPglucose => H2O + DTDP-4-dehydro-6-deoxy-D-glucose in the cytosol. dTDPglucose 4 6 hydro lyase (EC 4.2.1.46), encoded by Paraburkholderia_fungorum_MAG_03__testmultiplegenomes.RAST.CDS.5683 or Paraburkholderia_fungorum_MAG_03__testmultiplegenomes.RAST.CDS.1301.
- DTDP-4-dehydro-6-deoxy-D-glucose <=> DTDP-4-dehydro-6-deoxy-L-mannose in the cytosol. dTDP 4 dehydro 6 deoxy D glucose 3 5 epimerase (EC 5.1.3.13), encoded by Paraburkholderia_fungorum_MAG_03__testmultiplegenomes.RAST.CDS.4354 or Paraburkholderia_fungorum_MAG_03__testmultiplegenomes.RAST.CDS.2762.
- NADP+ + DTDP-L-rhamnose <=> H+ + NADPH + DTDP-4-dehydro-6-deoxy-L-mannose in the cytosol. dTDP 6 deoxy L mannose NADP plus 4 oxidoreductase (EC 1.1.1.133), encoded by Paraburkholderia_fungorum_MAG_03__testmultiplegenomes.RAST.CDS.4586.